avenacin biosynthesis, initial reactions

Organism: Zea mays Tzi8
Source: MaizeGDB_E2P2_Tzi8 E2P2 pathway table (computationally predicted pathway/genome database)

Reactions in order:
1. (3S)-2,3-epoxy-2,3-dihydrosqualene => β-amyrin (EC 5.4.99.39; RXN-7570)
   enzyme: beta-amyrin synthase, encoded by Zm00042ab030620, Zm00042ab030660, Zm00042ab030670, Zm00042ab030700, Zm00042ab208900, Zm00042ab208910
2. (3S)-2,3-epoxy-2,3-dihydrosqualene => cycloartenol (EC 5.4.99.8; CYCLOARTENOL-SYNTHASE-RXN)
   enzyme: cycloartenol synthase, encoded by Zm00042ab217430, Zm00042ab241660, Zm00042ab351710, Zm00042ab351730, Zm00042ab433940

Genes (11): Zm00042ab030620, Zm00042ab030660, Zm00042ab030670, Zm00042ab030700, Zm00042ab208900, Zm00042ab208910, Zm00042ab217430, Zm00042ab241660, Zm00042ab351710, Zm00042ab351730, Zm00042ab433940

Identifier: PWY-6115
Pathway class: Triterpenoid Biosynthesis
Linked pathways: cycloartenol -> phytosterol biosynthesis (plants); (3S)-2,3-epoxy-2,3-dihydrosqualene -> epoxysqualene biosynthesis
Evidence in the reference record: computational

Summary (from the reference record of this pathway):
avenacin is a antifungal saponins in which the aglycones are β-amyrin-derived pentacyclic triterpenoids esterified with either N-methylanthranilic acid or benzoic acid, and the sugar unit is a branched trisaccharide. They are found exclusively in Avena oat roots and have been implicated in the resistance of Avena seedlings to the fungal soil pathogen Gaeumannomyces graminis var. tritici, the causal agent of `take-all' disease of wheat and barley. The pentacyclic triterpenoid part of the avenacins, in common with the tetracyclic triterpenoid ring system of the phytosterols and their conjugates, is formed from mevalonic acid by way of isopentenyl diphosphate, farnesyl diphosphate and 2,3-oxidosqualene. The avenacin and phytosterol pathways then diverge with the cyclization of (3S)-2,3-epoxy-2,3-dihydrosqualene to form the β-amyrin needed for avenacin biosynthesis and the cycloartenol needed for phytosterol biosynthesis. The formation of avenacin from β-amyrin requires: (i) extensive oxyfunctionalization of the pentacyclic triterpenoid nucleus of b- amyrin, (ii) esterification of the partly or fully functionalized β-amyrin nucleus with either N-methylanthranilic acid, avenacin A-1 and B-1 or benzoic acid avenacin A-2 and B-2 [PMID 10872206].
